Pathway: DNA replication - Rhodoferax saidenbachensis
KEGG pathway rsb03030
Organism: Rhodoferax saidenbachensis (Prokaryotes > Bacteria > Betaproteobacteria > Rhodoferax)
Genes are placed on KEGG's reference pathway by orthology. The organism may not use every step.
Only part of this genome's gene assignments is listed here.
Class: Genetic Information Processing > Replication and repair

[Genes]
ligA (RS694_09715): DNA ligase (NAD+) [K01972; EC 6.5.1.2]
RS694_08635: replicative DNA helicase [K02314; EC 5.6.2.3]
RS694_10080: DNA polymerase III subunit chi [K02339; EC 2.7.7.7]
RS694_07430: DNA polymerase III, subunit gamma and tau [K02343; EC 2.7.7.7]
